A KEGG organism pathway
Organism: Myotis yumanensis (Yuma myotis) (Eukaryotes > Animals > Mammals > Chiroptera)
The steps and any description are KEGG's general ones. This genome's genes are matched to them by orthology.

## Interactions and regulation (reference wiring, genes placed by orthology)
  Key: -> activation, -| inhibition, => induced expression, =| repressed expression, --- binding, -+- dissociation, ..> indirect effect, -/- lost interaction, ... state change.
  the complex of WASF1 + ABI2 + BRK1 + NCKAP1L/139015180 [NCKAP1] + CYFIP1/CYFIP2 -> ARPC5 group (ARPC5, ARPC5L, ARPC4, ARPC3, ARPC1A, ARPC1B, ACTR3, ACTR3B, ACTR2, ARPC2)
  ARPC5 group -> ACTG1/ACTB
  WNT16 group (WNT16, WNT4, WNT1, WNT2B, WNT2, WNT3, WNT3A, WNT5A, WNT5B, WNT6, WNT7A, WNT7B, WNT8A, WNT8B, WNT10B, WNT10A, WNT11, WNT9B, WNT9A) -> the complex of LRP6/LRP5 + FZD10 group (FZD10, FZD9, FZD2, FZD5, FZD8, FZD3, FZD7, FZD1, FZD4, FZD6)
  the complex of LRP6/LRP5 + FZD10 group -> DVL2/DVL1/DVL3
  DVL2/DVL1/DVL3 -| the complex of GSK3B + AXIN1/AXIN2 + APC/APC2
  CDH2 group (CDH2, CDH3, CDH4, CDH5, CDH6, CDH7, CDH8, CDH9, CDH10, CDH11, CDH12, CDH13, CDH15, CDH16, CDH17, CDH18, CDH20, CDH19, CDH26, CDH23, CDH24, CDH22, CDH1) -+- CTNND1/CTNND2; CTNNB1
  CTNND1/CTNND2 -> VAV3/VAV1/VAV2
  CTNND1/CTNND2 -| RHOA/139017424 [RHOA]
  VAV3/VAV1/VAV2 -> CDC42; RAC1/RAC2/RAC3
  RHOA/139017424 [RHOA] -> ROCK1/ROCK2
  ROCK1/ROCK2 -> CHUK/IKBKB (indirect effect)
  CHUK/IKBKB phosphorylates NFKBIA
  NFKBIA -+- the complex of NFKB1 + RELA
  CTNNB1 -> CTNNB1 (indirect effect)
  CTNNB1 -+- CTNNA1/CTNNA2/CTNNA3
  CTNNB1 -> the complex of LEF1/TCF7/TCF7L2 + EP300/CREBBP
  CTNNA1/CTNNA2/CTNNA3 -| CHUK/IKBKB
  GSK3B -| CTNNB1 (phosphorylation)
  the complex of PCDHAC1 group (PCDHAC1, 139010048 [PCDHA], 139010049 [PCDHA], 139010400 [PCDHA]) + PCDHB14 group (PCDHB14, PCDHB6, PCDHB5, PCDHB4, PCDHB3, PCDHB2, PCDHB1, 139010388 [PCDHB], 139010389 [PCDHB], 139010390 [PCDHB], 139010393 [PCDHB], 139010394 [PCDHB], 139010396 [PCDHB], 139010397 [PCDHB], 139010398 [PCDHB], 139011638 [PCDHB]) + 139010384 [PCDHGB] -| PTK2B; PTK2
  PTK2B -| RAC1/RAC2/RAC3
  PTK2B -| GSK3B (phosphorylation)
  RAC1/RAC2/RAC3 -> WASF1
  139010384 [PCDHGB] -| CTNNB1
  AXIN1/AXIN2 -> the complex of GSK3B + APC/APC2 + CSNK1A1
  PPP1R1B -| PPP1CC group (PPP1CC, PPP1CA, PPP1CB, 138998827 [PPP1C])
  CDH2 group --- CTNNB1; JUP; CTNND1/CTNND2
  CDH2 group -> EGFR/ERBB2; FGFR1; MET; KDR; IGF1R; PDGFRA/PDGFRB
  CTNND1/CTNND2 -> ARHGAP35
  ARHGAP35 -| RHOA/139017424 [RHOA]
  JUP --- CTNNA1/CTNNA2/CTNNA3
  CTNNA1/CTNNA2/CTNNA3 --- LIMD1/WTIP/AJUBA; ACTG1/ACTB; FMN1 group (FMN1, AFDN, LIMA1, VCL, ACTN4, ACTN1)
  CTNNA1/CTNNA2/CTNNA3 -> the complex of WWC1 + NF2
  LIMD1/WTIP/AJUBA -> the complex of TEAD2 group (TEAD2, TEAD4, TEAD3, TEAD1) + YAP1/WWTR1 (indirect effect)
  LIMD1/WTIP/AJUBA -| the complex of LATS2/LATS1 + MOB1B/MOB1A
  the complex of LATS2/LATS1 + MOB1B/MOB1A -| the complex of TEAD2 group + YAP1/WWTR1 (phosphorylation)
  FMN1 group --- ACTG1/ACTB
  CTNNB1 --- CTNNA1/CTNNA2/CTNNA3
  WWC1 -> the complex of LATS2/LATS1 + MOB1B/MOB1A
  NF2 -> SAV1
  SAV1 -> LATS2/LATS1 (phosphorylation)
  PCDH7 group (PCDH7, PCDH20, PCDH1, 139006587 [PCDHD1]) -| PPP1CC group; CTNNB1
  PCDH8 group (PCDH8, PCDH17, PCDH10, PCDH18, PCDH12) -> the complex of GSK3B + APC/APC2 + CSNK1A1 (indirect effect)
  PCDH8 group -> TAOK1/TAOK3/TAOK2
  PCDH8 group --- CDH2/CDH11
  TAOK1/TAOK3/TAOK2 -> MAP2K3 (phosphorylation)
  MAP2K3 -> MAPK11 group (MAPK11, MAPK12, MAPK13, MAPK14) (phosphorylation)
  MAPK11 group -> the complex of CDH2 + PCDH8 group + TAOK1/TAOK3/TAOK2
  EGFR/ERBB2 -> RRAS2 group (RRAS2, MRAS, HRAS, KRAS, NRAS, RRAS) (indirect effect)
  RRAS2 group -> RAF1
  RAF1 -> MAP2K1/MAP2K2 (phosphorylation)
  MAP2K1/MAP2K2 -> MAPK1/MAPK3 (phosphorylation)
  PCDH8 group --- CDH2; the complex of WASF1 + ABI2 + BRK1 + NCKAP1L/139015180 [NCKAP1] + CYFIP1/CYFIP2
  the complex of WASF1 + ABI2 + BRK1 + NCKAP1L/139015180 [NCKAP1] + CYFIP1/CYFIP2 -> ARPC5 group
  ACTG1/ACTB -> CDH2; GABRR2 group (GABRR2, GABRR1, GABRA4, GABRA2, GABRA5, GABRA1, GABRA6, GABRB1, GABRB3, GABRB2, GABRD, GABRG1, GABRG3, GABRG2, GABRP) (indirect effect)
  PCDH8 group --- GABRR2 group
  DSG1 --- ERBIN
  ERBIN -| SHOC2
  SHOC2 -> RRAS2 group
  DSG3 --- PKP1
  PKP1 -| the complex of YWHAZ group (YWHAZ, YWHAB, YWHAQ, YWHAE, YWHAH, YWHAG) + YAP1/WWTR1
  PKP2 -> YAP1/WWTR1 (indirect effect)
  PCDH15 --- CDH23
  CDH23 --- USH1C/USH1G
  USH1C/USH1G --- MYO1D group (MYO1D, MYO1C, MYO1H, MYO1A, MYO1F, MYO1E, MYO1B, MYO1G, MYO7A)
  CDH23 --- PCDH15
  PCDH15 --- the complex of LHFPL4 group (LHFPL4, LHFPL6, LHFPL2, LHFPL5, LHFPL3) + TMIE + TMC8 group (TMC8, TMC6, TMC3, TMC4, TMC7, TMC5, TMC2, TMC1) + CIB2
  WNT16 group -> the complex of LRP6/LRP5 + FZD10 group
  the complex of LRP6/LRP5 + FZD10 group -> CTNNB1 (indirect effect)
  CTNNB1 -> the complex of LEF1/TCF7/TCF7L2 + EP300/CREBBP
  the complex of DSG4 group (DSG4, DSG1, DSG2, DSG3) + DSC1/DSC2/DSC3 --- the complex of PKP3/PKP1/PKP2 + DSP + JUP
  the complex of DSG4 group + DSC1/DSC2/DSC3 -> GJA1; SCN3B group (SCN3B, SCN1B, SCN2B, SCN5A) (indirect effect)
  the complex of PKP3/PKP1/PKP2 + DSP + JUP --- KRT19 group (KRT19, KRT16, KRT10, DES, VIM)
  JUP -| CTNNB1
  DCHS2/DCHS1 --- FAT4
  FAT4 --- AMOTL1/AMOTL2; the complex of MPDZ + PALS1; ATN1/RERE
  CELSR3/CELSR2/CELSR1 --- the complex of CELSR3/CELSR2/CELSR1 + VANGL1/VANGL2
  FAT1/FAT2/FAT3 --- ATN1/RERE; ABI2 group (ABI2, NCKAP1L, CYFIP1, CYFIP2, BRK1, WASF1, 139015180 [NCKAP1]); ENAH/VASP
  VANGL1/VANGL2 -> PRICKLE2/PRICKLE1/PRICKLE4
  WNT5A/WNT5B/WNT11 -> the complex of CELSR3/CELSR2/CELSR1 + FZD10 group
  the complex of CELSR3/CELSR2/CELSR1 + FZD10 group -> the complex of DVL2/DVL1/DVL3 + ANKRD6
  the complex of DVL2/DVL1/DVL3 + ANKRD6 -> DAAM2/DAAM1
  the complex of DVL2/DVL1/DVL3 + ANKRD6 -> RAC1/RAC2/RAC3 (indirect effect)
  DAAM2/DAAM1 -+- RHOA/139017424 [RHOA]
  RHOA/139017424 [RHOA] -> MAPK10/MAPK9/MAPK8 (indirect effect)
  RAC1/RAC2/RAC3 -> MAPK10/MAPK9/MAPK8 (indirect effect)

## Genes
  WNT2B (138996283): (RefSeq) protein Wnt-2b isoform X1 [K00182]
  WNT2 (139016130): (RefSeq) protein Wnt-2 [K00182]
  WNT3 (138993701): (RefSeq) proto-oncogene Wnt-3 [K00312]
  WNT3A (139011263): (RefSeq) protein Wnt-3a [K00312]
  WNT4 (139002969): (RefSeq) protein Wnt-4 isoform X1 [K00408]
  WNT5A (138992222): (RefSeq) protein Wnt-5a isoform X1 [K00444]
  WNT5B (139005244): (RefSeq) protein Wnt-5b [K00444]
  WNT6 (139015021): (RefSeq) protein Wnt-6 [K00445]
  WNT7A (139002517): (RefSeq) protein Wnt-7a [K00572]
  WNT7B (139007659): (RefSeq) protein Wnt-7b isoform X1 [K00572]
  WNT8A (139011657): (RefSeq) protein Wnt-8a [K00714]
  WNT8B (139021812): (RefSeq) protein Wnt-8b [K00714]
  WNT9B (138995009): (RefSeq) protein Wnt-9b [K01064]
  WNT9A (139011262): (RefSeq) protein Wnt-9a [K01064]
  WNT10B (139005557): (RefSeq) protein Wnt-10b [K01357]
  WNT10A (139015551): (RefSeq) protein Wnt-10a [K01357]
  WNT11 (139018213): (RefSeq) protein Wnt-11 [K01384]
  WNT16 (139016796): (RefSeq) protein Wnt-16 [K01558]
  APC (139008809): adenomatosis polyposis coli protein [K02085]
  APC2 (139010779): adenomatosis polyposis coli protein [K02085]
  CTNNB1 (138992675): catenin beta 1 [K02105]
  AXIN1 (139009240): axin 1 [K02157]
  FZD2 (138995157): frizzled 2 [K02235]
  FZD3 (139010714): frizzled 3 [K02329]
  DVL2 (138994894): segment polarity protein dishevelled [K02353]
  DVL1 (139002755): segment polarity protein dishevelled [K02353]
  DVL3 (139004052): segment polarity protein dishevelled [K02353]
  FZD4 (139017416): frizzled 4 [K02354]
  FZD5 (139014967): frizzled 5/8 [K02375]
  FZD8 (139020098): frizzled 5/8 [K02375]
  FZD6 (138992880): frizzled 6 [K02376]
  FZD7 (139014927): frizzled 1/7 [K02432]
  FZD1 (139016333): frizzled 1/7 [K02432]
  NFKB1 (138992969): nuclear factor NF-kappa-B p105 subunit [K02580]
  TCF7 (139010487): transcription factor 7 [K02620]
  HRAS (139018599): (RefSeq) GTPase HRas isoform X1 [K02833]
  FZD10 (138997762): frizzled 9/10 [K02842]
  FZD9 (139008217): frizzled 9/10 [K02842]
  LRP6 (139007332): (RefSeq) low-density lipoprotein receptor-related protein 6 isoform X1 [K03068]
  LRP5 (139018833): (RefSeq) low-density lipoprotein receptor-related protein 5 isoform X1 [K03068]
  GSK3B (139003875): glycogen synthase kinase 3 beta [K03083; EC 2.7.11.26]
  WNT1 (139005556): (RefSeq) proto-oncogene Wnt-1 [K03209]
  EGFR (139016584): epidermal growth factor receptor [K04361; EC 2.7.10.1]
  FGFR1 (139006002): (RefSeq) fibroblast growth factor receptor 1 isoform X1 [K04362; EC 2.7.10.1]
  PDGFRA (138995823): platelet-derived growth factor receptor alpha [K04363; EC 2.7.10.1]
  RAF1 (139022440): RAF proto-oncogene serine/threonine-protein kinase [K04366; EC 2.7.11.1]
  MAP2K1 (139013923): mitogen-activated protein kinase kinase 1 [K04368; EC 2.7.12.2]
  MAP2K2 (139010841): mitogen-activated protein kinase kinase 2 [K04369; EC 2.7.12.2]
  MAPK1 (138997965): mitogen-activated protein kinase 1/3 [K04371; EC 2.7.11.24]
  MAPK3 (139009286): mitogen-activated protein kinase 1/3 [K04371; EC 2.7.11.24]
  AXIN2 (138994078): axin 2 [K04385]
  RAC1 (139010182): (RefSeq) ras-related C3 botulinum toxin substrate 1 isoform X1 [K04392]
  CDC42 (139002967): (RefSeq) cell division control protein 42 homolog isoform X1 [K04393]
  TAOK1 (138994524): thousand and one amino acid protein kinase [K04429; EC 2.7.11.1]
  TAOK3 (138998033): thousand and one amino acid protein kinase [K04429; EC 2.7.11.1]
  TAOK2 (139009293): thousand and one amino acid protein kinase [K04429; EC 2.7.11.1]
  MAP2K3 (138995131): mitogen-activated protein kinase kinase 3 [K04432; EC 2.7.12.2]
  MAPK10 (138993863): mitogen-activated protein kinase 8/9/10 (c-Jun N-terminal kinase) [K04440; EC 2.7.11.24]
  MAPK9 (139011301): mitogen-activated protein kinase 8/9/10 (c-Jun N-terminal kinase) [K04440; EC 2.7.11.24]
  MAPK8 (139022111): mitogen-activated protein kinase 8/9/10 (c-Jun N-terminal kinase) [K04440; EC 2.7.11.24]
  MAPK11 (139005829): p38 MAP kinase [K04441; EC 2.7.11.24]
  MAPK12 (139007681): p38 MAP kinase [K04441; EC 2.7.11.24]
  MAPK13 (139012572): p38 MAP kinase [K04441; EC 2.7.11.24]
  MAPK14 (139012574): p38 MAP kinase [K04441; EC 2.7.11.24]
  CHUK (139021820): inhibitor of nuclear factor kappa-B kinase subunit alpha [K04467; EC 2.7.11.10]
  TCF7L2 (139021727): transcription factor 7-like 2 [K04491]
  LEF1 (139022398): lymphoid enhancer-binding factor 1 [K04492]
  EP300 (139007595): E1A/CREB-binding protein [K04498; EC 2.3.1.48]
  CREBBP (139009106): E1A/CREB-binding protein [K04498; EC 2.3.1.48]
  PSEN1 (139011645): presenilin 1 [K04505; EC 3.4.23.-]
  VANGL1 (138995672): vang-like [K04510]
  VANGL2 (138995831): vang-like [K04510]
  PRICKLE2 (138992268): prickle [K04511]
  PRICKLE1 (139007213): prickle [K04511]
  PRICKLE4 (139013216): prickle [K04511]
  DAAM2 (139012536): dishevelled associated activator of morphogenesis [K04512]
  DAAM1 (139012744): dishevelled associated activator of morphogenesis [K04512]
  RHOA (138992454): (RefSeq) transforming protein RhoA [K04513]
  139017424: transforming protein RhoA-like isoform X1 [K04513]
  ROCK1 (139013980): Rho-associated protein kinase 1 [K04514; EC 2.7.11.39]
  PSEN2 (138999103): presenilin 2 [K04522; EC 3.4.23.-]
  CELSR1 (139007666): (RefSeq) cadherin EGF LAG seven-pass G-type receptor 1 isoform X1 [K04600]
  CELSR2 (138996305): (RefSeq) cadherin EGF LAG seven-pass G-type receptor 2 isoform X1 [K04601]
  CELSR3 (138992431): (RefSeq) cadherin EGF LAG seven-pass G-type receptor 3 isoform X1 [K04602]
  NFKBIA (139018949): (RefSeq) NF-kappa-B inhibitor alpha [K04734]
  RELA (139018756): transcription factor p65 [K04735]
  SCN5A (138992702): voltage-gated sodium channel type V alpha [K04838]
  SCN1B (138996908): voltage-gated sodium channel type I beta [K04845]
  SCN2B (139017556): voltage-gated sodium channel type II beta [K04846]
  SCN3B (138997636): voltage-gated sodium channel type III beta [K04847]
  ERBB2 (138994326): receptor tyrosine-protein kinase erbB-2 [K05083; EC 2.7.10.1]
  IGF1R (138998477): insulin-like growth factor 1 receptor [K05087; EC 2.7.10.1]
  PDGFRB (139010325): platelet-derived growth factor receptor beta [K05089; EC 2.7.10.1]
  KDR (138995783): kinase insert domain protein receptor [K05098; EC 2.7.10.1]
  MET (139016126): proto-oncogene tyrosine-protein kinase Met [K05099; EC 2.7.10.1]
  RYK (139022371): RYK receptor-like tyrosine kinase [K05128; EC 2.7.10.1]
  GABRA4 (138996182): gamma-aminobutyric acid receptor subunit alpha [K05175]
  GABRA2 (138996198): gamma-aminobutyric acid receptor subunit alpha [K05175]
  GABRA5 (138998299): gamma-aminobutyric acid receptor subunit alpha [K05175]
  GABRA1 (139010257): gamma-aminobutyric acid receptor subunit alpha [K05175]
  GABRA6 (139010258): gamma-aminobutyric acid receptor subunit alpha [K05175]
  GABRB1 (138996168): gamma-aminobutyric acid receptor subunit beta [K05181]
  GABRB3 (138998376): gamma-aminobutyric acid receptor subunit beta [K05181]
  GABRB2 (139010259): gamma-aminobutyric acid receptor subunit beta [K05181]
  GABRD (139001590): gamma-aminobutyric acid receptor subunit delta [K05184]
  GABRG1 (138996209): gamma-aminobutyric acid receptor subunit gamma [K05186]
  GABRG3 (138998354): gamma-aminobutyric acid receptor subunit gamma [K05186]
  GABRG2 (139010255): gamma-aminobutyric acid receptor subunit gamma [K05186]
  GABRP (139010229): gamma-aminobutyric acid receptor subunit pi [K05189]
  GABRR2 (139013119): gamma-aminobutyric acid receptor subunit rho [K05190]
  GABRR1 (139013120): gamma-aminobutyric acid receptor subunit rho [K05190]
  ATN1 (139007382): atrophin-1 (dentatorubral-pallidoluysian atrophy protein) [K05626]
  RERE (139002837): arginine-glutamic acid dipeptide repeats protein [K05628]
  CDH1 (138997071): (RefSeq) cadherin-1 [K05689]
  CTNND1 (139018965): catenin (cadherin-associated protein), delta 1 [K05690]
  CTNNA1 (139010440): catenin alpha [K05691]
  CTNNA2 (139020042): catenin alpha [K05691]
  CTNNA3 (139021954): catenin alpha [K05691]
  ACTG1 (138995123): actin beta/gamma 1 [K05692]
  ACTB (139010167): actin beta/gamma 1 [K05692]
  ACTN4 (138996843): (RefSeq) LOW QUALITY PROTEIN: alpha-actinin-4 [K05699]
  ACTN1 (139012179): (RefSeq) alpha-actinin-1 isoform X1 [K05699]
  VCL (139022034): vinculin [K05700]
  AFDN (139012028): afadin [K05702]
  PTK2 (138993289): focal adhesion kinase 1 [K05725; EC 2.7.10.2]
  VAV3 (138996065): guanine nucleotide exchange factor VAV [K05730]
  VAV1 (139010907): guanine nucleotide exchange factor VAV [K05730]
  VAV2 (139020642): guanine nucleotide exchange factor VAV [K05730]
  ARHGAP35 (139000080): (RefSeq) rho GTPase-activating protein 35 [K05732]
  ENAH (138999252): enabled [K05746]
  CYFIP1 (138998500): cytoplasmic FMR1 interacting protein [K05749]
  CYFIP2 (139010275): cytoplasmic FMR1 interacting protein [K05749]
  NCKAP1L (139007065): NCK-associated protein 1 [K05750]
  139015180: NCK-associated protein 1 [K05750]
  ABI2 (139014942): abl interactor 2 [K05751]
  BRK1 (139022458): chromosome 3 open reading frame 10 [K05752]
  WASF1 (139012264): WAS protein family, member 1 [K05753]
  ARPC5 (138995448): (RefSeq) actin-related protein 2\/3 complex subunit 5 [K05754]
  ARPC5L (139020782): (RefSeq) actin-related protein 2\/3 complex subunit 5-like protein [K05754]
  ARPC4 (138992167): (RefSeq) actin-related protein 2\/3 complex subunit 4 isoform X1 [K05755]
  ARPC3 (138997605): (RefSeq) actin-related protein 2\/3 complex subunit 3 [K05756]
  ARPC1A (139008859): (RefSeq) actin-related protein 2\/3 complex subunit 1A [K05757]
  ARPC1B (139008864): (RefSeq) actin-related protein 2\/3 complex subunit 1B [K05757]
  ARPC2 (139014997): (RefSeq) actin-related protein 2\/3 complex subunit 2 [K05758]
  PTK2B (139010723): focal adhesion kinase 2 [K05871; EC 2.7.10.2]
  PALS1 (139012280): MAGUK p55 subfamily member 5 [K06091]
  MPDZ (139021257): multiple PDZ domain protein [K06095]
  AMOTL1 (139017428): angiomotin like [K06104]
  AMOTL2 (139022372): angiomotin like [K06104]
  PSENEN (138997260): presenilin enhancer 2 [K06170]
  NCSTN (138995605): nicastrin [K06171]
  APH1A (138995965): gamma-secretase subunit APH-1 [K06172]
  APH1B (139014432): gamma-secretase subunit APH-1 [K06172]
  PPP1CC (138997569): serine/threonine-protein phosphatase PP1 catalytic subunit [K06269; EC 3.1.3.16]
  138998827: serine/threonine-protein phosphatase PP1 catalytic subunit [K06269; EC 3.1.3.16]
  PPP1CA (139018810): serine/threonine-protein phosphatase PP1 catalytic subunit [K06269; EC 3.1.3.16]
  PPP1CB (139019788): serine/threonine-protein phosphatase PP1 catalytic subunit [K06269; EC 3.1.3.16]
  VASP (138999690): vasodilator-stimulated phosphoprotein [K06274]
  CDH5 (138996703): (RefSeq) LOW QUALITY PROTEIN: cadherin-5 [K06533]
  YWHAE (138994685): 14-3-3 protein epsilon [K06630]
  MOB1B (138994958): MOB kinase activator 1 [K06685]
  MOB1A (139020013): MOB kinase activator 1 [K06685]
  ADAM10 (139014926): disintegrin and metalloproteinase domain-containing protein 10 [K06704; EC 3.4.24.81]
  CDH2 (139014244): (RefSeq) cadherin-2 [K06736]
  CDH3 (138997417): (RefSeq) LOW QUALITY PROTEIN: cadherin-3 [K06796]
  CDH4 (139013582): (RefSeq) cadherin-4 [K06797]
  CDH6 (139008566): (RefSeq) cadherin-6 isoform X1 [K06798]
  CDH7 (139013935): (RefSeq) cadherin-7 isoform X1 [K06799]
  CDH8 (138996858): (RefSeq) cadherin-8 isoform X1 [K06800]
  CDH9 (139008035): (RefSeq) cadherin-9 [K06801]
  CDH10 (139008565): (RefSeq) cadherin-10 [K06802]
  CDH11 (138996674): (RefSeq) cadherin-11 [K06803]
  CDH12 (139008033): (RefSeq) cadherin-12 [K06804]
  CDH18 (139008564): (RefSeq) cadherin-18 isoform X1 [K06805]
  CDH19 (139014580): (RefSeq) cadherin-19 isoform X1 [K06806]
  CDH20 (139013916): (RefSeq) cadherin-20 [K06807]
  CDH13 (138997365): (RefSeq) cadherin-13 [K06808]
  CDH15 (138996780): (RefSeq) cadherin-15 [K06809]
  CDH16 (138996926): (RefSeq) cadherin-16 [K06810]
  CDH17 (138993146): (RefSeq) cadherin-17 [K06811]
  CDH22 (139014645): (RefSeq) cadherin-22 [K06812]
  CDH23 (139021996): (RefSeq) cadherin-23 isoform X1 [K06813]
  CDH24 (139017851): (RefSeq) cadherin-24 [K06814]
  IKBKB (139006025): inhibitor of nuclear factor kappa-B kinase subunit beta [K07209; EC 2.7.11.10]
  GJA1 (139012133): gap junction alpha-1 protein [K07372]
  DSG1 (139014241): (RefSeq) desmoglein-1 [K07596]
  DSG2 (139014239): (RefSeq) desmoglein-2 isoform X1 [K07597]
  DSG3 (139014240): (RefSeq) desmoglein-3 isoform X1 [K07598]
  DSG4 (139013520): (RefSeq) desmoglein-4 [K07599]
  DSC1 (139014690): (RefSeq) desmocollin-1 isoform X1 [K07600]
  DSC2 (139014242): (RefSeq) desmocollin-2 isoform X1 [K07601]
  DSC3 (139014243): (RefSeq) desmocollin-3 isoform X1 [K07602]
  KRT19 (138993826): keratin, type I cytoskeletal 19 [K07604]
  KRT16 (138993988): keratin, type I cytoskeletal 16 [K07604]
  KRT10 (138994105): keratin, type I cytoskeletal 10 isoform X1 [K07604]
  VIM (139021768): vimentin [K07606]
  DES (139015041): desmin [K07610]
  KRAS (139007267): (RefSeq) GTPase KRas isoform X1 [K07827]
  NRAS (138995405): (RefSeq) GTPase NRas [K07828]
  RRAS (138999862): Ras-related protein R-Ras [K07829]
  RRAS2 (139019063): Ras-related protein R-Ras2 [K07830]
  MRAS (139022386): Ras-related protein M-Ras [K07831]
  RAC2 (139007530): Ras-related C3 botulinum toxin substrate 2 [K07860]
  RAC3 (138993894): Ras-related C3 botulinum toxin substrate 3 [K07861]
  LATS2 (139006734): serine/threonine-protein kinase LATS1/2 [K08791; EC 2.7.11.1]
  LATS1 (139012093): serine/threonine-protein kinase LATS1/2 [K08791; EC 2.7.11.1]
  CSNK1A1 (139010335): casein kinase 1, alpha [K08957; EC 2.7.11.1]
  TEAD2 (138999785): transcriptional enhancer factor [K09448]
  TEAD4 (139006823): transcriptional enhancer factor [K09448]
  TEAD3 (139012942): transcriptional enhancer factor [K09448]
  TEAD1 (139017200): transcriptional enhancer factor [K09448]
  JUP (138994926): junction plakoglobin [K10056]
  MYO1D (138994405): (RefSeq) unconventional myosin-Id [K10356]
  MYO1C (138994742): (RefSeq) unconventional myosin-Ic isoform X1 [K10356]
  MYO1H (138998159): (RefSeq) unconventional myosin-Ih [K10356]
  MYO1A (139007004): (RefSeq) LOW QUALITY PROTEIN: unconventional myosin-Ia [K10356]
  MYO1F (139011231): (RefSeq) unconventional myosin-If [K10356]
  MYO1E (139014831): (RefSeq) unconventional myosin-Ie isoform X1 [K10356]
  MYO1B (139014873): (RefSeq) unconventional myosin-Ib isoform X1 [K10356]
  MYO1G (139016602): (RefSeq) unconventional myosin-Ig isoform X1 [K10356]
  MYO7A (139018216): (RefSeq) unconventional myosin-VIIa [K10359]
  FMN1 (139017304): formin 1 [K10367]
  DSP (139003645): desmoplakin [K10381]
  PKP1 (138999138): plakophilin-1 [K10387]
  PKP2 (139007229): plakophilin 2 [K12642]
  ERBIN (139008628): erbb2-interacting protein [K12796]
  PPP1R1B (138994357): protein phosphatase 1 regulatory subunit 1B [K15494]
  YWHAZ (138993517): 14-3-3 protein beta/theta/zeta [K16197]
  YWHAB (139014122): 14-3-3 protein beta/theta/zeta [K16197]
  YWHAQ (139019681): 14-3-3 protein beta/theta/zeta [K16197]
  YWHAH (138998167): 14-3-3 protein gamma/eta [K16198]
  YWHAG (139008943): 14-3-3 protein gamma/eta [K16198]
  PCDHAC1 (139010047): (RefSeq) protocadherin alpha-C1 [K16493]
  139010048: protocadherin alpha-6-like [K16493]
  139010049: protocadherin alpha-4-like [K16493]
  139010400: protocadherin alpha-C2 isoform X1 [K16493]
  139010388: protocadherin beta-18-like [K16494]
  139010389: protocadherin beta-15-like [K16494]
  139010390: protocadherin beta-15-like [K16494]
  PCDHB14 (139010392): (RefSeq) protocadherin beta-14 [K16494]
  139010393: protocadherin beta-12 [K16494]
  139010394: protocadherin beta-10-like [K16494]
  139010396: protocadherin beta-16 [K16494]
  139010397: protocadherin beta-7 [K16494]
  139010398: protocadherin beta-17-like [K16494]
  PCDHB6 (139010399): (RefSeq) protocadherin beta-6 [K16494]
  139011638: protocadherin beta-13-like [K16494]
  PCDHB5 (139011639): (RefSeq) protocadherin beta-5 [K16494]
  PCDHB4 (139011640): (RefSeq) protocadherin beta-4 [K16494]
  PCDHB3 (139011641): (RefSeq) protocadherin beta-3 [K16494]
  PCDHB2 (139011642): (RefSeq) protocadherin beta-2 [K16494]
  PCDHB1 (139011643): (RefSeq) protocadherin beta-1 [K16494]
  139010384: protocadherin gamma-B5 isoform X1 [K16496]
  PCDH7 (138996938): (RefSeq) protocadherin-7 isoform X1 [K16498]
  PCDH20 (139005030): (RefSeq) LOW QUALITY PROTEIN: protocadherin-20 [K16498]
  139006587: protocadherin-9 isoform X1 [K16498]
  PCDH1 (139010377): (RefSeq) protocadherin-1 [K16498]
  PCDH8 (139005043): (RefSeq) protocadherin-8 isoform X1 [K16499, K28835]
  PCDH17 (139006592): (RefSeq) protocadherin-17 isoform X1 [K16499]
  PCDH10 (139010569): (RefSeq) protocadherin-10 isoform X1 [K16499, K28836]
  PCDH18 (139010571): (RefSeq) protocadherin-18 isoform X1 [K16499]
  PCDH12 (139011636): (RefSeq) protocadherin-12 [K16499]
  PCDH15 (139021926): (RefSeq) protocadherin-15 [K16500]
  FAT1 (139005932): (RefSeq) protocadherin Fat 1 isoform X1 [K16506]
  FAT2 (139010301): (RefSeq) protocadherin Fat 2 isoform X1 [K16506, K28839]
  FAT3 (139017444): (RefSeq) protocadherin Fat 3 isoform X1 [K16506]
  DCHS2 (139010635): (RefSeq) LOW QUALITY PROTEIN: protocadherin-23 [K16507]
  DCHS1 (139017250): (RefSeq) protocadherin-16 [K16507]
  FAT4 (139010561): (RefSeq) protocadherin Fat 4 isoform X1 [K16669]
  LIMD1 (138992744): LIM domain-containing protein [K16682]
  WTIP (138996723): LIM domain-containing protein [K16682]
  AJUBA (139017790): LIM domain-containing protein [K16682]
  NF2 (138998168): merlin [K16684]
  WWC1 (139010249): protein KIBRA [K16685]
  SAV1 (139013735): scaffold protein salvador [K16686]
  YAP1 (139017457): transcriptional coactivator YAP1 [K16687]
  WWTR1 (139003740): WW domain-containing transcription regulator protein 1 [K16820]
  ACTR2 (139019954): (RefSeq) actin-related protein 2 isoform X1 [K17260]
  ROCK2 (139019695): Rho-associated protein kinase 2 [K17388; EC 2.7.11.39]
  ACTR3 (139015364): (RefSeq) actin-related protein 3 [K18584]
  ACTR3B (139016053): (RefSeq) actin-related protein 3B isoform X1 [K18584]
  SHOC2 (139021736): leucine-rich repeat protein SHOC2 [K19613]
  ANKRD6 (139012328): ankyrin repeat domain-containing protein 6 [K21435]
  USH1C (139019047): harmonin [K21877]
  USH1G (138994583): Usher syndrome type-1G protein [K21878]
  TMC8 (138993925): transmembrane channel-like protein [K21988]
  TMC6 (138993927): transmembrane channel-like protein [K21988]
  TMC3 (138998558): transmembrane channel-like protein [K21988]
  TMC4 (139000063): transmembrane channel-like protein [K21988]
  TMC7 (139008227): transmembrane channel-like protein [K21988]
  TMC5 (139009014): transmembrane channel-like protein [K21988]
  TMC2 (139013751): transmembrane channel-like protein [K21988]
  TMC1 (139021187): transmembrane channel-like protein [K21988]
  CDH26 (139013583): (RefSeq) cadherin-like protein 26 isoform X1 [K22658]
  LIMA1 (139007143): LIM domain and actin-binding protein 1 [K23026]
  CTNND2 (139008552): catenin delta-2 [K23491]
  CIB2 (139001183): calcium and integrin-binding protein 2 [K23837]
  LHFPL4 (138992175): LHFPL tetraspan subfamily member protein [K23893]
  LHFPL6 (139006660): LHFPL tetraspan subfamily member protein [K23893]
  LHFPL2 (139008700): LHFPL tetraspan subfamily member protein [K23893]
  LHFPL5 (139012578): LHFPL tetraspan subfamily member protein [K23893]
  LHFPL3 (139017012): LHFPL tetraspan subfamily member protein [K23893]
  TMIE (138992384): transmembrane inner ear expressed protein [K23907]
  PKP3 (139018570): plakophilin 3 [K28841]

This pathway is Cadherin signaling - Myotis yumanensis (Yuma myotis).
KEGG pathway myum04519
